# Protein translocation > nucleus > nucleocytoplasmic transport > nuclear pore complex (NPC) > nuclear basket

Organism: Chondrus crispus
Source: MapMan bin assignment (Mercator4 X4, Ensembl Plants 39)

Protein translocation > nucleus > nucleocytoplasmic transport > nuclear pore complex (NPC) > nuclear basket > NUP50 nucleoporin (1):
CHC_T00000550001

Identifier: 23.5.1.1.5
Parent bin: Protein translocation > nucleus > nucleocytoplasmic transport > nuclear pore complex (NPC)
Child terms with annotated genes: Protein translocation > nucleus > nucleocytoplasmic transport > nuclear pore complex (NPC) > nuclear basket > NUP50 nucleoporin (1)
